L-histidine biosynthesis in Streptomyces typhae

Class: Amino-acid biosynthesis. Proteins placed by automatic annotation (unreviewed entries).

Sub-pathway: L-histidine from 5-phospho-alpha-D-ribose 1-diphosphate
Step 1 of 9: ATP phosphoribosyltransferase (EC 2.4.2.17). Genes: hisG (GPA10_22105, A0A6L6X0R8)
  1-(5-phospho-beta-D-ribosyl)-ATP + diphosphate = 5-phospho-alpha-D-ribose 1-diphosphate + ATP [RHEA:18473]
Step 2 of 9: phosphoribosyl-ATP diphosphatase (EC 3.6.1.31). Genes: hisE (GPA10_22110, A0A6L6X0T4)
  1-(5-phospho-beta-D-ribosyl)-ATP + H2O = 1-(5-phospho-beta-D-ribosyl)-5'-AMP + diphosphate + H(+) [RHEA:22828]
Step 3 of 9: phosphoribosyl-AMP cyclohydrolase (EC 3.5.4.19); phosphoribosyl-ATP diphosphatase (EC 3.6.1.31). Genes: hisI (GPA10_20360, A0A6L6WZY1)
  1-(5-phospho-beta-D-ribosyl)-5'-AMP + H2O = 1-(5-phospho-beta-D-ribosyl)-5-[(5-phospho-beta-D-ribosylamino)methylideneamino]imidazole-4-carboxamide [RHEA:20049]
  1-(5-phospho-beta-D-ribosyl)-ATP + H2O = 1-(5-phospho-beta-D-ribosyl)-5'-AMP + diphosphate + H(+) [RHEA:22828]
Step 4 of 9: 1-(5-phosphoribosyl)-5-[(5-phosphoribosylamino)methylideneamino]imidazole-4-carboxamide isomerase (EC 5.3.1.16); phosphoribosylanthranilate isomerase (EC 5.3.1.24). Genes: priA (GPA10_20385, A0A6L6WZU3)
  1-(5-phospho-beta-D-ribosyl)-5-[(5-phospho-beta-D-ribosylamino)methylideneamino]imidazole-4-carboxamide = 5-[(5-phospho-1-deoxy-D-ribulos-1-ylimino)methylamino]-1-(5-phospho-beta-D-ribosyl)imidazole-4-carboxamide [RHEA:15469]
  N-(5-phospho-beta-D-ribosyl)anthranilate = 1-(2-carboxyphenylamino)-1-deoxy-D-ribulose 5-phosphate [RHEA:21540]
Step 5 of 9: imidazole glycerol-phosphate synthase (EC 4.3.2.10). Genes: hisF (GPA10_20375, A0A6L6WZW8)
  5-[(5-phospho-1-deoxy-D-ribulos-1-ylimino)methylamino]-1-(5-phospho-beta-D-ribosyl)imidazole-4-carboxamide + L-glutamine = D-erythro-1-(imidazol-4-yl)glycerol 3-phosphate + 5-amino-1-(5-phospho-beta-D-ribosyl)imidazole-4-carboxamide + L-glutamate + H(+) [RHEA:24793]
Step 5 of 9: imidazole glycerol-phosphate synthase (EC 4.3.2.10); glutaminase (EC 3.5.1.2). Genes: hisH (GPA10_20390, A0A6L6WZX8)
  5-[(5-phospho-1-deoxy-D-ribulos-1-ylimino)methylamino]-1-(5-phospho-beta-D-ribosyl)imidazole-4-carboxamide + L-glutamine = D-erythro-1-(imidazol-4-yl)glycerol 3-phosphate + 5-amino-1-(5-phospho-beta-D-ribosyl)imidazole-4-carboxamide + L-glutamate + H(+) [RHEA:24793]
  L-glutamine + H2O = L-glutamate + NH4(+) [RHEA:15889]
Step 6 of 9: imidazoleglycerol-phosphate dehydratase (EC 4.2.1.19). Genes: hisB (GPA10_20395, A0A6L6X013)
  D-erythro-1-(imidazol-4-yl)glycerol 3-phosphate = 3-(imidazol-4-yl)-2-oxopropyl phosphate + H2O [RHEA:11040]
Step 7 of 9: histidinol-phosphate transaminase (EC 2.6.1.9). Genes: hisC (GPA10_20400, A0A6L6WZT7)
  L-histidinol phosphate + 2-oxoglutarate = 3-(imidazol-4-yl)-2-oxopropyl phosphate + L-glutamate [RHEA:23744]
Step 8 of 9: histidinol-phosphatase (EC 3.1.3.15). Genes: hisN (GPA10_00335, A0A6L6WLT5)
  L-histidinol phosphate + H2O = L-histidinol + phosphate [RHEA:14465]
Step 9 of 9: histidinol dehydrogenase (EC 1.1.1.23). Genes: hisD (GPA10_20405, A0A6L6X040)
  L-histidinol + 2 NAD(+) + H2O = L-histidine + 2 NADH + 3 H(+) [RHEA:20641]
